A KEGG organism pathway
Organism: Edwardsiella anguillarum (Prokaryotes > Bacteria > Enterobacteria > Edwardsiella)
The steps and any description are KEGG's general ones. This genome's genes are matched to them by orthology.

Reactions
Trinitrotoluene => 4-Hydroxylamino-2,6-dinitrotoluene. Trinitrotoluene + 2 NADPH + 2 H+ <=> 4-Hydroxylamino-2,6-dinitrotoluene + 2 NADP+ + H2O (R08014, EC 1.-.-.-). Catalysed by nitroreductase: nfsA (ETEE_0233); nitroreductase / dihydropteridine reductase: nfnB (ETEE_2810); N-ethylmaleimide reductase: nemA (ETEE_3345).
2,4-Diamino-6-nitrotoluene <=> 2,4-Diamino-6-hydroxylaminotoluene (R08034, EC 1.12.99.6). Catalysed by hydrogenase large subunit: ETEE_0387, ETEE_1235; hydrogenase small subunit: ETEE_0390, ETEE_1236.
Trinitrotoluene => 4-Hydroxylamino-2,6-dinitrotoluene. Trinitrotoluene + 2 NADH + 2 H+ <=> 4-Hydroxylamino-2,6-dinitrotoluene + 2 NAD+ + H2O (R08017, EC 1.-.-.-). Catalysed by nitroreductase: nfsA; nitroreductase / dihydropteridine reductase: nfnB; N-ethylmaleimide reductase: nemA.
Trinitrotoluene => 2-Hydroxylamino-4,6-dinitrotoluene. Trinitrotoluene + 2 NADH + 2 H+ <=> 2-Hydroxylamino-4,6-dinitrotoluene + 2 NAD+ + H2O (R08042, EC 1.-.-.-). Catalysed by nitroreductase: nfsA; nitroreductase / dihydropteridine reductase: nfnB; N-ethylmaleimide reductase: nemA.

The pathway described above: Nitrotoluene degradation - Edwardsiella anguillarum
KEGG pathway ete00633
Class: Metabolism > Xenobiotics biodegradation and metabolism
